D-galactose detoxification

Organism: Camptotheca acuminata
Source: CacuminataCyc enzyme list, placed on PMN pathways by enzyme name (computationally predicted pathway/genome database)

Reactions in order:
1. α-D-galactopyranose + ATP => H+ + α-D-galactose 1-phosphate + ADP (EC 2.7.1.6; GALACTOKIN-RXN)
   enzyme: galactokinase, encoded by CACGENE12637, CACGENE16951
2. H+ + α-D-galactose 1-phosphate + UTP => UDP-α-D-galactose + diphosphate (EC 2.7.7.10, 2.7.7.64; UTPHEXPURIDYLYLTRANS-RXN)
   enzyme: UDP-galactose pyrophosphorylase, encoded by CACGENE26846, CACGENE15758, CACGENE04798
3. UDP-α-D-galactose <=> UDP-α-D-glucose (EC 5.1.3.2; UDPGLUCEPIM-RXN)
   enzyme: UDP-glucose 4-epimerase, encoded by CACGENE08309, CACGENE12637, CACGENE13592, CACGENE16951, CACGENE18231, CACGENE23169

Genes (9): CACGENE12637, CACGENE16951, CACGENE26846, CACGENE15758, CACGENE04798, CACGENE08309, CACGENE13592, CACGENE18231, CACGENE23169

Identifier: PWY-3821
Synonyms: UDP-D-galatose biosynthesis (from D-galactose)
Pathway class: Detoxification
Linked pathways: UDP-α-D-glucose -> UDP-α-D-xylose biosynthesis -> sucrose biosynthesis I (from photosynthesis)
Evidence in the reference record: computational

Summary (from the reference record of this pathway):
Even at low concentrations, free galactose and its derivatives are toxic to plants. This has been shown to be due to the inhibition of incorporation of glucose into cellulose, which in turns results in an inhibition of elongation of growth. However the molecular basis galactose toxicity is unclear. Feeding inhibitory concentrations of external galactose to intact roots is linked to an increase in galactose-1-phosphate but a decrease of UDP-galactose. It was shown that galactose-1-phosphate can act as a competitive inhibitor of UTP:glucose-1-phosphate uridyl transferase thereby inhibiting the formation of UDP-glucose, a precursor of cellulose biosynthesis (note that it was subsequently argued that the concentration of galactose-1-phosphate used in the experiment is unlikely to be physiological [PMID 9225860]. Other studies using galactose-resistant cell lines offered UDP-galactose as the main toxic metabolite (resistant lines were characterized by increased levels of UDP-galactose-4-epimerase). Irrespective of the exact mode of toxicity, plants must exercise a tight control over the levels of free galactose and its phosphorylated derivatives. Although galactose degradation is often understood to occur via the transfer of the UDP moiety of UDP-glucose to galactose-1-phosphate to form UDP-galactose (Leloir pathway, see galactose degradation I (Leloir pathway)), the degradation of galactose has also been shown in plants to occur via the conversion of galactose-1-phosphate to UDP-galactose by an uridyltransferase using UTP as uridine diphosphate source. The uridylation of galactose-1-phosphate is followed by the epimerization of UDP-galactose into UDP-glucose which is thought to play a central role as 'branch point' metabolite (formation of glucose-1-phosphate for energy needs, synthesis of transportable sucrose, or cell-wall synthesis in developing seedlings).
